EMBL GEMs Natranaerobius trueperi DSM 18760: 4 hydroxyphenylacetate catabolism
Organism: Natranaerobius trueperi DSM 18760
6 reactions and 1 gene.
The model file names no subsystems; reactions are grouped by the subsystem or pathway that their identifiers have in BiGG, VMH, KEGG or MetaCyc, so a group may be only a fragment of its pathway.

1. 4 hydroxyphenylacetate 3 monooxygenase FADH2 (4HOXPACMOF), EC 1.14.14.9
   Flavin adenine dinucleotide reduced + O2 + 4-Hydroxyphenylacetate => Flavin adenine dinucleotide oxidized + H2O + 3-4-Dihydroxyphenylacetate  (cytosol)

2. 3 4 dihydroxyphenylacetate 2 3 dioxygenase (DHPDO), EC 1.13.11.15
   O2 + 3-4-Dihydroxyphenylacetate => H+ + 2-Hydroxy-5-carboxymethylmuconate-Semialdehyde  (cytosol)

3. 4 carboxy 2 hydroxymuconate 6 semialdehyde dehydrogenase (CMCMSAD), EC 1.2.1.60
   H2O + Nicotinamide adenine dinucleotide + 2-Hydroxy-5-carboxymethylmuconate-Semialdehyde => 2 H+ + Nicotinamide adenine dinucleotide - reduced + 5-Carboxymethyl-2-hydroxymuconate  (cytosol)
   Genes: WP_089022644.1

4. 5 carboxy 2 oxohept 3 enedioate decarboxylation (OPTCCL)
   H+ + 5-Carboxy-2-oxohept-3-enedioate => CO2 + 2-Hydroxyhepta-2-4-dienedioate  (cytosol)

5. 2hh24dd hydratase (2HH24DDH)
   H2O + 2-Hydroxyhepta-2-4-dienedioate => 4-Hydroxy-2-ketopimelate  (cytosol)

6. 4h2kpi Lyase (4H2KPILY), EC 4.1.2.52
   4-Hydroxy-2-ketopimelate => Pyruvate + Succinic semialdehyde  (cytosol)